# Inositol phosphate metabolism - Apodemus sylvaticus (European woodmouse)
KEGG pathway asyl00562
Organism: Apodemus sylvaticus (European woodmouse) (Eukaryotes > Animals > Mammals > Rodents)
Derived from the reference map by orthology, which does not show that the pathway is active here.
Class: Metabolism > Carbohydrate metabolism

Inositol phosphate metabolism, PI=> PIP2 => Ins(1,4,5)P3 => Ins(1,3,4,5)P4 (module M00130, complete in this genome)
(1) 1-Phosphatidyl-D-myo-inositol => 1-Phosphatidyl-1D-myo-inositol 4-phosphate. ATP + 1-Phosphatidyl-D-myo-inositol <=> ADP + 1-Phosphatidyl-1D-myo-inositol 4-phosphate (R03361, EC 2.7.1.67). Catalysed by phosphatidylinositol 4-kinase A: Pi4ka (127665752); phosphatidylinositol 4-kinase type 2: Pi4k2a (127687288), Pi4k2b (127695997); phosphatidylinositol 4-kinase B: Pi4kb (127683011).
(2) 1-Phosphatidyl-1D-myo-inositol 4-phosphate => 1-Phosphatidyl-D-myo-inositol 4,5-bisphosphate. ATP + 1-Phosphatidyl-1D-myo-inositol 4-phosphate <=> ADP + 1-Phosphatidyl-D-myo-inositol 4,5-bisphosphate (R03469, EC 2.7.1.68). Catalysed by 1-phosphatidylinositol-4-phosphate 5-kinase: Pip5k1c (127670425), Pip5k1a (127683006), Pip5k1b (127688930); phosphatidylinositol-4-phosphate 5-kinase-like protein 1: Pip5kl1 (127685238).
(3) 1-Phosphatidyl-D-myo-inositol 4,5-bisphosphate => D-myo-Inositol 1,4,5-trisphosphate. 1-Phosphatidyl-D-myo-inositol 4,5-bisphosphate + H2O <=> D-myo-Inositol 1,4,5-trisphosphate + 1,2-Diacyl-sn-glycerol (R03435, EC 3.1.4.11). Catalysed by phosphatidylinositol phospholipase C, gamma-1: Plcg1 (127686195); phosphatidylinositol phospholipase C, delta: Plcd1 (127688416), Plcd4 (127693019), Plcd3 (127693315); phosphatidylinositol phospholipase C, beta: Plcb2 (127685738), Plcb1 (127685966), Plcb4 (127685968), Plcb3 (127691402); phosphatidylinositol phospholipase C, gamma-2: Plcg2 (127671978); phosphatidylinositol phospholipase C, epsilon: Plce1 (127687648); phosphatidylinositol phospholipase C, zeta: Plcz1 (127677736); phosphatidylinositol phospholipase C, eta: Plch2 (127681758), Plch1 (127683295).
(4) D-myo-Inositol 1,4,5-trisphosphate => 1D-myo-Inositol 1,3,4,5-tetrakisphosphate. ATP + D-myo-Inositol 1,4,5-trisphosphate <=> ADP + 1D-myo-Inositol 1,3,4,5-tetrakisphosphate (R03433, EC 2.7.1.127). Catalysed by 1D-myo-inositol-triphosphate 3-kinase: Itpkc (127672938), Itpka (127685767), Itpkb (127697871).

Inositol phosphate metabolism, Ins(1,3,4,5)P4 => Ins(1,3,4)P3 => myo-inositol (module M00131, complete in this genome)
(1) 1D-myo-Inositol 1,3,4,5-tetrakisphosphate => 1D-myo-Inositol 1,3,4-trisphosphate. 1D-myo-Inositol 1,3,4,5-tetrakisphosphate + H2O <=> 1D-myo-Inositol 1,3,4-trisphosphate + Orthophosphate (R03430, EC 3.1.3.56). Catalysed by inositol polyphosphate 5-phosphatase INPP5A: Inpp5a (127694682); inositol polyphosphate 5-phosphatase INPP5J/K: Inpp5k (127693713), Inpp5j (127696077).
(2) 1D-myo-Inositol 1,3,4-trisphosphate => D-myo-Inositol 3,4-bisphosphate. 1D-myo-Inositol 1,3,4-trisphosphate + H2O <=> D-myo-Inositol 3,4-bisphosphate + Orthophosphate (R03427, EC 3.1.3.57). Catalysed by inositol polyphosphate 1-phosphatase: Inpp1 (127692349).
(3) D-myo-Inositol 3,4-bisphosphate => 1D-myo-Inositol 3-phosphate. D-myo-Inositol 3,4-bisphosphate + H2O <=> 1D-myo-Inositol 3-phosphate + Orthophosphate (R04372, EC 3.1.3.66). Catalysed by inositol polyphosphate-4-phosphatase: Inpp4b (127672125), Inpp4a (127692566).
(4) 1D-myo-Inositol 3-phosphate => myo-Inositol. 1D-myo-Inositol 3-phosphate + H2O <=> myo-Inositol + Orthophosphate (R01187, EC 3.1.3.25). Catalysed by myo-inositol-1(or 4)-monophosphatase: 127673355.

Inositol phosphate metabolism, Ins(1,3,4)P3 => phytate (module M00132, complete in this genome)
(1) 1D-myo-Inositol 1,3,4-trisphosphate => 1D-myo-Inositol 1,3,4,6-tetrakisphosphate. ATP + 1D-myo-Inositol 1,3,4-trisphosphate <=> ADP + 1D-myo-Inositol 1,3,4,6-tetrakisphosphate (R03429, EC 2.7.1.159). Catalysed by inositol-1,3,4-trisphosphate 5/6-kinase / inositol-tetrakisphosphate 1-kinase: Itpk1 (127687011).
(2) 1D-myo-Inositol 1,3,4,6-tetrakisphosphate => 1D-myo-Inositol 1,3,4,5,6-pentakisphosphate. ATP + 1D-myo-Inositol 1,3,4,6-tetrakisphosphate <=> ADP + 1D-myo-Inositol 1,3,4,5,6-pentakisphosphate (R03478, EC 2.7.1.140). Catalysed by inositol-polyphosphate multikinase: Ipmk (127669537).
(3) 1D-myo-Inositol 1,3,4,5,6-pentakisphosphate => Phytic acid. Phytic acid + ADP <=> 1D-myo-Inositol 1,3,4,5,6-pentakisphosphate + ATP (R05202, EC 2.7.1.158). Catalysed by inositol-pentakisphosphate 2-kinase: Ippk (127664960).

Further reactions
- 1-Phosphatidyl-D-myo-inositol => Inositol 1-phosphate. 1-Phosphatidyl-D-myo-inositol + H2O <=> Inositol 1-phosphate + 1,2-Diacyl-sn-glycerol (R03332, EC 3.1.4.11). Catalysed by phosphatidylinositol phospholipase C, gamma-1: Plcg1; phosphatidylinositol phospholipase C, delta: Plcd1, Plcd4, Plcd3; phosphatidylinositol phospholipase C, beta: Plcb2, Plcb1, Plcb4, Plcb3; phosphatidylinositol phospholipase C, gamma-2: Plcg2; phosphatidylinositol phospholipase C, epsilon: Plce1; phosphatidylinositol phospholipase C, zeta: Plcz1; phosphatidylinositol phospholipase C, eta: Plch2, Plch1.
- Inositol 1-phosphate => myo-Inositol. Inositol 1-phosphate + H2O <=> myo-Inositol + Orthophosphate (R01185, EC 3.1.3.25). Catalysed by myo-inositol-1(or 4)-monophosphatase: 127673355.
- 3-Oxopropanoate => Acetyl-CoA. 3-Oxopropanoate + CoA + NAD+ <=> Acetyl-CoA + CO2 + NADH + H+ (R00705, EC 1.2.1.18, 1.2.1.27). Catalysed by malonate-semialdehyde dehydrogenase (acetylating) / methylmalonate-semialdehyde dehydrogenase: Aldh6a1 (127687124).
- 3-Oxopropanoate => Acetyl-CoA. 3-Oxopropanoate + CoA + NADP+ <=> Acetyl-CoA + CO2 + NADPH + H+ (R00706, EC 1.2.1.18). Catalysed by malonate-semialdehyde dehydrogenase (acetylating) / methylmalonate-semialdehyde dehydrogenase: Aldh6a1.
- Glycerone phosphate => D-Glyceraldehyde 3-phosphate. D-Glyceraldehyde 3-phosphate <=> Glycerone phosphate (R01015, EC 5.3.1.1). Catalysed by triosephosphate isomerase (TIM): Tpi1 (127679191).
- myo-Inositol => D-Glucuronate. myo-Inositol + Oxygen <=> D-Glucuronate + H2O (R01184, EC 1.13.99.1). Catalysed by inositol oxygenase: Miox (127667659).
- myo-Inositol => 1-Phosphatidyl-D-myo-inositol. CDP-diacylglycerol + myo-Inositol <=> CMP + 1-Phosphatidyl-D-myo-inositol (R01802, EC 2.7.8.11). Catalysed by CDP-diacylglycerol--inositol 3-phosphatidyltransferase: Cdipt (127696139).
- 1-Phosphatidyl-D-myo-inositol => 1-Phosphatidyl-1D-myo-inositol 3-phosphate. ATP + 1-Phosphatidyl-D-myo-inositol <=> ADP + 1-Phosphatidyl-1D-myo-inositol 3-phosphate (R03362, EC 2.7.1.137, 2.7.1.154). Catalysed by phosphatidylinositol 3-kinase: Pik3c3 (127663573); phosphatidylinositol-4-phosphate 3-kinase: Pik3c2g (127677734), Pik3c2a (127697507), Pik3c2b (127697888).
- 1-Phosphatidyl-1D-myo-inositol 3-phosphate => 1-Phosphatidyl-D-myo-inositol. 1-Phosphatidyl-1D-myo-inositol 3-phosphate + H2O <=> 1-Phosphatidyl-D-myo-inositol + Orthophosphate (R03363, EC 3.1.3.64, 3.1.3.67). Catalysed by myotubularin: Mtm1 (127674870); phosphatidylinositol-3,4,5-trisphosphate 3-phosphatase and dual-specificity protein phosphatase PTEN: Pten (127676691).
- Phosphatidylinositol-3,4,5-trisphosphate => 1-Phosphatidyl-D-myo-inositol 4,5-bisphosphate. Phosphatidylinositol-3,4,5-trisphosphate + H2O <=> 1-Phosphatidyl-D-myo-inositol 4,5-bisphosphate + Orthophosphate (R04513, EC 3.1.3.67). Catalysed by phosphatidylinositol-3,4,5-trisphosphate 3-phosphatase and dual-specificity protein phosphatase PTEN: Pten.
- 1-Phosphatidyl-D-myo-inositol 4,5-bisphosphate => 1-Phosphatidyl-1D-myo-inositol 4-phosphate. 1-Phosphatidyl-D-myo-inositol 4,5-bisphosphate + H2O <=> 1-Phosphatidyl-1D-myo-inositol 4-phosphate + Orthophosphate (R04404, EC 3.1.3.36). Catalysed by inositol polyphosphate 5-phosphatase INPP5B/F: Ocrl (127675025), Inpp5b (127681247); inositol polyphosphate 5-phosphatase INPP5E: Inpp5e (127685089); synaptojanin: Synj1 (127665986), Synj2 (127673547).
- 1-Phosphatidyl-1D-myo-inositol 4-phosphate => 1-Phosphatidyl-1D-myo-inositol 3,4-bisphosphate. ATP + 1-Phosphatidyl-1D-myo-inositol 4-phosphate <=> ADP + 1-Phosphatidyl-1D-myo-inositol 3,4-bisphosphate (R05795, EC 2.7.1.154). Catalysed by phosphatidylinositol-4-phosphate 3-kinase: Pik3c2g, Pik3c2a, Pik3c2b.
- 1-Phosphatidyl-1D-myo-inositol 3,4-bisphosphate => 1-Phosphatidyl-1D-myo-inositol 3-phosphate. 1-Phosphatidyl-1D-myo-inositol 3,4-bisphosphate + H2O <=> 1-Phosphatidyl-1D-myo-inositol 3-phosphate + Orthophosphate (R07299, EC 3.1.3.66). Catalysed by inositol polyphosphate-4-phosphatase: Inpp4b, Inpp4a.
- 1-Phosphatidyl-1D-myo-inositol 3-phosphate => 1-Phosphatidyl-1D-myo-inositol 3,5-bisphosphate. ATP + 1-Phosphatidyl-1D-myo-inositol 3-phosphate <=> ADP + 1-Phosphatidyl-1D-myo-inositol 3,5-bisphosphate (R05802, EC 2.7.1.150). Catalysed by 1-phosphatidylinositol-3-phosphate 5-kinase: Pikfyve (127692030).
- 1-Phosphatidyl-1D-myo-inositol 3,5-bisphosphate => 1-Phosphatidyl-1D-myo-inositol 5-phosphate. 1-Phosphatidyl-1D-myo-inositol 3,5-bisphosphate + H2O <=> 1-Phosphatidyl-1D-myo-inositol 5-phosphate + Orthophosphate (R10928, EC 3.1.3.95). Catalysed by myotubularin: Mtm1; myotubularin-related protein 1/2: Mtmr1 (127674353), Mtmr2 (127689432); myotubularin-related protein 3/4: Mtmr4 (127693810), Mtmr3 (127696685); myotubularin-related protein 6/7/8: Mtmr7 (127668920), Mtmr6 (127691448); myotubularin-related protein 14: Mtmr14 (127679030).
- 1-Phosphatidyl-1D-myo-inositol 5-phosphate => 1-Phosphatidyl-D-myo-inositol 4,5-bisphosphate. ATP + 1-Phosphatidyl-1D-myo-inositol 5-phosphate <=> ADP + 1-Phosphatidyl-D-myo-inositol 4,5-bisphosphate (R05803, EC 2.7.1.149). Catalysed by 1-phosphatidylinositol-5-phosphate 4-kinase: Pip4k2a (127664407), Pip4k2c (127670768), Pip4k2b (127695599).
- 1-Phosphatidyl-D-myo-inositol 4,5-bisphosphate => Phosphatidylinositol-3,4,5-trisphosphate. ATP + 1-Phosphatidyl-D-myo-inositol 4,5-bisphosphate <=> ADP + Phosphatidylinositol-3,4,5-trisphosphate (R04545, EC 2.7.1.153). Catalysed by phosphatidylinositol-4,5-bisphosphate 3-kinase catalytic subunit alpha/beta/delta: Pik3cd (127681686), Pik3ca (127683433), Pik3cb (127689538); phosphatidylinositol-4,5-bisphosphate 3-kinase catalytic subunit gamma: Pik3cg (127687394).
- Phosphatidylinositol-3,4,5-trisphosphate => 1-Phosphatidyl-1D-myo-inositol 3,4-bisphosphate. Phosphatidylinositol-3,4,5-trisphosphate + H2O <=> 1-Phosphatidyl-1D-myo-inositol 3,4-bisphosphate + Orthophosphate (R09827, EC 3.1.3.36, 3.1.3.86). Catalysed by inositol polyphosphate 5-phosphatase INPP5B/F: Ocrl, Inpp5b; phosphatidylinositol-3,4,5-trisphosphate 5-phosphatase 1: Inpp5d (127692274); phosphatidylinositol-3,4,5-trisphosphate 5-phosphatase 2: Inppl1 (127664652); inositol polyphosphate 5-phosphatase INPP5E: Inpp5e; synaptojanin: Synj1, Synj2.
- 1-Phosphatidyl-1D-myo-inositol 3,5-bisphosphate => 1-Phosphatidyl-1D-myo-inositol 3-phosphate. 1-Phosphatidyl-1D-myo-inositol 3,5-bisphosphate + H2O <=> 1-Phosphatidyl-1D-myo-inositol 3-phosphate + Orthophosphate (R12124, EC 3.1.3.-). Catalysed by phosphatidylinositol 3,5-bisphosphate 5-phosphatase: Fig4 (127670183).
- 1-Phosphatidyl-1D-myo-inositol 4-phosphate => 1-Phosphatidyl-D-myo-inositol. 1-Phosphatidyl-1D-myo-inositol 4-phosphate + H2O <=> 1-Phosphatidyl-D-myo-inositol + Orthophosphate (R11680, EC 3.1.3.-). Catalysed by phosphatidylinositol 4-phosphatase: Sacm1l (127688337); phosphatidylinositol 4-phosphatase: Inpp5f (127695309).
- D-myo-Inositol 1,4,5-trisphosphate => 1D-myo-Inositol 1,4-bisphosphate. D-myo-Inositol 1,4,5-trisphosphate + H2O <=> 1D-myo-Inositol 1,4-bisphosphate + Orthophosphate (R03394, EC 3.1.3.56). Catalysed by inositol polyphosphate 5-phosphatase INPP5A: Inpp5a; inositol polyphosphate 5-phosphatase INPP5J/K: Inpp5k, Inpp5j.
- 1D-myo-Inositol 1,4-bisphosphate => myo-Inositol 4-phosphate. 1D-myo-Inositol 1,4-bisphosphate + H2O <=> myo-Inositol 4-phosphate + Orthophosphate (R03393, EC 3.1.3.57). Catalysed by inositol polyphosphate 1-phosphatase: Inpp1.
- myo-Inositol 4-phosphate => myo-Inositol. myo-Inositol 4-phosphate + H2O <=> myo-Inositol + Orthophosphate (R01186, EC 3.1.3.25). Catalysed by myo-inositol-1(or 4)-monophosphatase: 127673355.
- D-myo-Inositol 1,4,5-trisphosphate => 1D-myo-Inositol 1,4,5,6-tetrakisphosphate. ATP + D-myo-Inositol 1,4,5-trisphosphate <=> ADP + 1D-myo-Inositol 1,4,5,6-tetrakisphosphate (R05800, EC 2.7.1.151). Catalysed by inositol-polyphosphate multikinase: Ipmk.
- 1D-myo-Inositol 1,4,5,6-tetrakisphosphate => 1D-myo-Inositol 1,3,4,5,6-pentakisphosphate. ATP + 1D-myo-Inositol 1,4,5,6-tetrakisphosphate <=> ADP + 1D-myo-Inositol 1,3,4,5,6-pentakisphosphate (R05801, EC 2.7.1.151). Catalysed by inositol-polyphosphate multikinase: Ipmk.
- 1D-myo-Inositol 1,3,4,5-tetrakisphosphate => D-myo-Inositol 1,4,5-trisphosphate. 1D-myo-Inositol 1,3,4,5-tetrakisphosphate + H2O <=> D-myo-Inositol 1,4,5-trisphosphate + Orthophosphate (R03434, EC 3.1.3.62). Catalysed by multiple inositol-polyphosphate phosphatase / 2,3-bisphosphoglycerate 3-phosphatase: Minpp1 (127688486).
- 1D-myo-Inositol 1,3,4-trisphosphate => 1D-myo-Inositol 1,3,4,5-tetrakisphosphate. ATP + 1D-myo-Inositol 1,3,4-trisphosphate <=> ADP + 1D-myo-Inositol 1,3,4,5-tetrakisphosphate (R03428, EC 2.7.1.159). Catalysed by inositol-1,3,4-trisphosphate 5/6-kinase / inositol-tetrakisphosphate 1-kinase: Itpk1.
- Phytic acid => 1-Diphosinositol pentakisphosphate. ATP + Phytic acid <=> ADP + 1-Diphosinositol pentakisphosphate (R05799, EC 2.7.4.24). Catalysed by inositol-hexakisphosphate/diphosphoinositol-pentakisphosphate 1-kinase: Ppip5k1 (127685798), Ppip5k2 (127691858).
- 1-Diphosinositol pentakisphosphate => 1D-myo-Inositol 1,5-bis(diphosphate) 2,3,4,6-tetrakisphosphate. ATP + 1-Diphosinositol pentakisphosphate <=> ADP + 1D-myo-Inositol 1,5-bis(diphosphate) 2,3,4,6-tetrakisphosphate (R10548, EC 2.7.4.21). Catalysed by inositol-hexakisphosphate 5-kinase: Ip6k3 (127669500), Ip6k2 (127688520), Ip6k1 (127688549).
- Phytic acid => 5-PP-InsP5. ATP + Phytic acid <=> ADP + 5-PP-InsP5 (R09087, EC 2.7.4.21). Catalysed by inositol-hexakisphosphate 5-kinase: Ip6k3, Ip6k2, Ip6k1.
- 5-PP-InsP5 => 1D-myo-Inositol 1,5-bis(diphosphate) 2,3,4,6-tetrakisphosphate. ATP + 5-PP-InsP5 <=> ADP + 1D-myo-Inositol 1,5-bis(diphosphate) 2,3,4,6-tetrakisphosphate (R08964, EC 2.7.4.24). Catalysed by inositol-hexakisphosphate/diphosphoinositol-pentakisphosphate 1-kinase: Ppip5k1, Ppip5k2.
- D-myo-Inositol 1,3-bisphosphate => Inositol 1-phosphate. D-myo-Inositol 1,3-bisphosphate + H2O <=> Inositol 1-phosphate + Orthophosphate (R03330, EC 3.1.3.64). Catalysed by myotubularin: Mtm1.
- 1D-myo-Inositol 3,4,5,6-tetrakisphosphate <=> 1D-myo-Inositol 1,3,4,5,6-pentakisphosphate. ATP + 1D-myo-Inositol 3,4,5,6-tetrakisphosphate <=> ADP + 1D-myo-Inositol 1,3,4,5,6-pentakisphosphate (R03479, EC 2.7.1.134). Catalysed by inositol-1,3,4-trisphosphate 5/6-kinase / inositol-tetrakisphosphate 1-kinase: Itpk1.
- D-Glucose 6-phosphate <=> 1D-myo-Inositol 3-phosphate (R07324, EC 5.5.1.4). Catalysed by myo-inositol-1-phosphate synthase: Isyna1 (127668421).

Modules complete in this genome
- Inositol phosphate metabolism, PI=> PIP2 => Ins(1,4,5)P3 => Ins(1,3,4,5)P4 (M00130)
- Inositol phosphate metabolism, Ins(1,3,4,5)P4 => Ins(1,3,4)P3 => myo-inositol (M00131)
- Inositol phosphate metabolism, Ins(1,3,4)P3 => phytate (M00132)
